Organism: Rhodothermus marinus DSM 4252. Proteins placed by automatic annotation (unreviewed entries).

Sub-pathway: L-valine from pyruvate
Step 1 of 4: acetolactate synthase (EC 2.2.1.6). Genes: Rmar_0736 (D0MG78), Rmar_0737 (D0MG79)
  2 pyruvate + H(+) = (2S)-2-acetolactate + CO2 [RHEA:25249]
Step 2 of 4: ketol-acid reductoisomerase (NADP(+)) (EC 1.1.1.86); ketol-acid reductoisomerase [NAD(P)(+)] (EC 1.1.1.383). Genes: ilvC (Rmar_0738, D0MG80)
  (2R)-2,3-dihydroxy-3-methylbutanoate + NADP(+) = (2S)-2-acetolactate + NADPH + H(+) [RHEA:22068]
  (2R,3R)-2,3-dihydroxy-3-methylpentanoate + NADP(+) = (S)-2-ethyl-2-hydroxy-3-oxobutanoate + NADPH + H(+) [RHEA:13493]
Step 3 of 4: dihydroxy-acid dehydratase (EC 4.2.1.9). Genes: ilvD (Rmar_0324, D0MDN6)
  (2R)-2,3-dihydroxy-3-methylbutanoate = 3-methyl-2-oxobutanoate + H2O [RHEA:24809]
  (2R,3R)-2,3-dihydroxy-3-methylpentanoate = (S)-3-methyl-2-oxopentanoate + H2O [RHEA:27694]
Step 4 of 4: branched-chain-amino-acid transaminase (EC 2.6.1.42). Genes: ilvE (Rmar_2679, D0MGI8)
  L-isoleucine + 2-oxoglutarate = (S)-3-methyl-2-oxopentanoate + L-glutamate [RHEA:24801]
  L-valine + 2-oxoglutarate = 3-methyl-2-oxobutanoate + L-glutamate [RHEA:24813]
  L-leucine + 2-oxoglutarate = 4-methyl-2-oxopentanoate + L-glutamate [RHEA:18321]

Pathway: L-valine biosynthesis (amino-acid biosynthesis) in Rhodothermus marinus DSM 4252.
